Pathway: Propanoate metabolism - Corynebacterium pelargi
KEGG pathway cpeg00640
Organism: Corynebacterium pelargi (Prokaryotes > Bacteria > Actinomycetota > Corynebacterium)
Genes are placed on KEGG's reference pathway by orthology. The organism may not use every step.
Class: Metabolism > Carbohydrate metabolism

## Propanoyl-CoA metabolism, propanoyl-CoA => succinyl-CoA (module M00741, complete in this genome)
(1) Propanoyl-CoA => (S)-Methylmalonyl-CoA. ATP + Propanoyl-CoA + HCO3- <=> ADP + Orthophosphate + (S)-Methylmalonyl-CoA (R01859, EC 6.4.1.3). Catalysed by acetyl-CoA/propionyl-CoA/long-chain acyl-CoA carboxylase, biotin carboxylase, biotin carboxyl carrier protein: accC2 (CPELA_08545); propionyl-CoA/long-chain acyl-CoA carboxylase carboxyl transferase subunit: accD3 (CPELA_08480), accD4 (CPELA_08495); acyl-CoA carboxylase epsilon subunit: CPELA_08500.
(2) (S)-Methylmalonyl-CoA <=> (R)-Methylmalonyl-CoA. (R)-Methylmalonyl-CoA <=> (S)-Methylmalonyl-CoA (R02765, EC 5.1.99.1). Catalysed by methylmalonyl-CoA/ethylmalonyl-CoA epimerase: CPELA_06535.
(3) (R)-Methylmalonyl-CoA <=> Succinyl-CoA (R00833, EC 5.4.99.2). Catalysed by methylmalonyl-CoA mutase: mutA (CPELA_05460), mutB (CPELA_05465).

## Further reactions
* (Z)-But-2-ene-1,2,3-tricarboxylate <=> (2S,3R)-3-Hydroxybutane-1,2,3-tricarboxylate. (2S,3R)-3-Hydroxybutane-1,2,3-tricarboxylate <=> (Z)-But-2-ene-1,2,3-tricarboxylate + H2O (R04425, EC 4.2.1.99). Catalysed by aconitate hydratase A / 2-methylisocitrate dehydratase: acn (CPELA_05410).
* Propanoyl phosphate <=> Propanoyl-CoA. Propanoyl-CoA + Orthophosphate <=> Propanoyl phosphate + CoA (R00921, EC 2.3.1.8). Catalysed by phosphate acetyltransferase: pta (CPELA_01455).
* Enzyme N6-(dihydrolipoyl)lysine => Enzyme N6-(lipoyl)lysine. Enzyme N6-(dihydrolipoyl)lysine + NAD+ <=> Enzyme N6-(lipoyl)lysine + NADH + H+ (R07618, EC 1.8.1.4). Catalysed by dihydrolipoyl dehydrogenase: lpd (CPELA_10060).
* Propanoate <=> Propanoyl phosphate. ATP + Propanoate <=> ADP + Propanoyl phosphate (R01353, EC 2.7.2.1). Catalysed by acetate kinase: ackA (CPELA_01460).
* beta-Alanine <=> 3-Oxopropanoate. beta-Alanine + 2-Oxoglutarate <=> 3-Oxopropanoate + L-Glutamate (R00908, EC 2.6.1.19). Catalysed by 4-aminobutyrate aminotransferase / (S)-3-amino-2-methylpropionate transaminase / 5-aminovalerate transaminase: puuE (CPELA_02985).
* Acetyl-CoA => Malonyl-CoA. ATP + Acetyl-CoA + HCO3- <=> ADP + Orthophosphate + Malonyl-CoA (R00742, EC 6.4.1.2). Catalysed by acetyl-CoA carboxylase, biotin carboxylase subunit: accC1 (CPELA_03425); acetyl-CoA carboxylase biotin carboxyl carrier protein: accB (CPELA_03420); acetyl-CoA/propionyl-CoA/long-chain acyl-CoA carboxylase, biotin carboxylase, biotin carboxyl carrier protein: accC2.
* Malonyl-CoA <=> Acetyl-CoA. Malonyl-CoA + Pyruvate <=> Acetyl-CoA + Oxaloacetate (R00353, EC 2.1.3.1). Catalysed by methylmalonyl-CoA carboxyltransferase 5S subunit: CPELA_08150; methylmalonyl-CoA carboxyltransferase 12S subunit: CPELA_08140, CPELA_08145; methylmalonyl-CoA carboxyltransferase 1.3S subunit: CPELA_08135.
* (S)-Methylmalonyl-CoA <=> Propanoyl-CoA. (S)-Methylmalonyl-CoA + Pyruvate <=> Propanoyl-CoA + Oxaloacetate (R00930, EC 2.1.3.1). Catalysed by methylmalonyl-CoA carboxyltransferase 5S subunit: CPELA_08150.
* 2-Hydroxybutanoic acid <=> 2-Oxobutanoate. 2-Hydroxybutanoic acid + NAD+ <=> 2-Oxobutanoate + NADH + H+ (R01000, EC 1.1.1.27). Catalysed by L-lactate dehydrogenase: ldhA (CPELA_00795), ldh (CPELA_09770).

## Modules complete in this genome
* Propanoyl-CoA metabolism, propanoyl-CoA => succinyl-CoA (M00741)
